LPS lipid A biosynthesis in Moraxella caviae

Class: Bacterial outer membrane biogenesis. Proteins placed by automatic annotation (unreviewed entries).

Member: glucosamine-1-phosphate N-acetyltransferase (EC 2.3.1.157); UDP-N-acetylglucosamine diphosphorylase (EC 2.7.7.23). Genes: glmU (B0181_06515, A0A1T0A1F8)
  alpha-D-glucosamine 1-phosphate + acetyl-CoA = N-acetyl-alpha-D-glucosamine 1-phosphate + CoA + H(+) [RHEA:13725]
  N-acetyl-alpha-D-glucosamine 1-phosphate + UTP + H(+) = UDP-N-acetyl-alpha-D-glucosamine + diphosphate [RHEA:13509]
Member: UDP-3-O-(3-hydroxymyristoyl)glucosamine N-acyltransferase (EC 2.3.1.191). Genes: lpxD (B0181_05885, A0A1T0A2X1)
  a UDP-3-O-[(3R)-3-hydroxyacyl]-alpha-D-glucosamine + a (3R)-hydroxyacyl-[ACP] = a UDP-2-N,3-O-bis[(3R)-3-hydroxyacyl]-alpha-D-glucosamine + holo-[ACP] + H(+) [RHEA:53836]
